Purine catabolism in Prevotella conceptionensis 9403948
Subsystem of AGORA2 Prevotella conceptionensis 9403948, a genome-scale metabolic model of Prevotella conceptionensis 9403948, version 2.01. It holds 9 reactions and 8 genes.
Reactions are grouped by the subsystem they have in other AGORA2 strains.

- 5-amino-1-(5-phospho-D-ribosyl)imidazole-4-carboxylate + H+ → 5-amino-1-(5-phospho-D-ribosyl)imidazole + CO2 in the cytoplasm. 5aizc decarboxylase (EC 4.1.1.21), encoded by (unknown gene and g.25401.CDS.802) or g.25401.CDS.802.
- H2O + IMP → Inosine + phosphate in the cytoplasm. 5-Nucleotidase (IMP) (EC 3.1.3.5, 3.1.3.99), encoded by g.25401.CDS.2519 or g.25401.CDS.1548 or g.25401.CDS.1644.
- Inosine + phosphate ⇌ Hypoxanthine + alpha-D-Ribose 1-phosphate in the cytoplasm. Purine-Nucleoside Phosphorylase (Inosine) (EC 2.4.2.1, 2.4.2.15), encoded by g.25401.CDS.3557 or g.25401.CDS.2803.
- Deoxyinosine + phosphate ⇌ 2-Deoxy-D-ribose 1-phosphate + Hypoxanthine in the cytoplasm. Purine-Nucleoside Phosphorylase (Deoxyinosine) (EC 2.4.2.1, 2.4.2.4), encoded by g.25401.CDS.2803 or g.25401.CDS.3557.
- 2-deoxyadenosine + phosphate ⇌ 2-Deoxy-D-ribose 1-phosphate + Adenine in the cytoplasm. Purine-Nucleoside Phosphorylase (Deoxyadenosine) (EC 2.4.2.1), encoded by g.25401.CDS.2803 or g.25401.CDS.3557.
- Deoxyguanosine + phosphate ⇌ 2-Deoxy-D-ribose 1-phosphate + Guanine in the cytoplasm. Purine-Nucleoside Phosphorylase (Deoxyguanosine) (EC 2.4.2.1, 2.4.2.4), encoded by g.25401.CDS.2803 or g.25401.CDS.3557.
- Guanosine + phosphate ⇌ Guanine + alpha-D-Ribose 1-phosphate in the cytoplasm. Purine-Nucleoside Phosphorylase (Guanosine) (EC 2.4.2.1, 2.4.2.15), encoded by g.25401.CDS.3557 or g.25401.CDS.2803.
- H2O + Ureidoglycine ⇌ Ammonium + (-)-Ureidoglycolate in the cytoplasm. Ureidoglycine aminohydrolase (EC 3.5.3.26), encoded by g.25401.CDS.3048.
- 5-Phospho-alpha-D-ribose 1-diphosphate + Xanthine → Diphosphate + Xanthosine 5-phosphate in the cytoplasm. xanthine phosphoribosyltransferase (EC 2.4.2.22, 2.4.2.8), encoded by 1197728.3.1769.peg.

Genes: g.25401.CDS.802, g.25401.CDS.2519, g.25401.CDS.1548, g.25401.CDS.1644, g.25401.CDS.2803, g.25401.CDS.3557, g.25401.CDS.3048, 1197728.3.1769.peg